Phenazine biosynthesis - Methylobacterium phyllosphaerae
KEGG pathway mphy00405
Organism: Methylobacterium phyllosphaerae (Prokaryotes > Bacteria > Alphaproteobacteria > Methylobacterium)
Genes are placed on KEGG's reference pathway by orthology. The organism may not use every step.
Class: Metabolism > Biosynthesis of other secondary metabolites

Reactions:
(5S,6S)-6-Amino-5-hydroxycyclohexa-1,3-diene-1-carboxylate <=> (1R,6S)-6-Amino-5-oxocyclohex-2-ene-1-carboxylate (R09707, EC 5.3.3.17). Catalysed by trans-2,3-dihydro-3-hydroxyanthranilate isomerase: MCBMB27_00737.
Chorismate => Anthranilate. Chorismate + L-Glutamine <=> Anthranilate + Pyruvate + L-Glutamate (R00986, EC 4.1.3.27). Catalysed by anthranilate synthase component I: MCBMB27_02515; anthranilate synthase component II: MCBMB27_02514.
